EMBL GEMs Corynebacterium urinapleomorphum Marseille P2799: Glycerophospholipid metabolism
Organism: Corynebacterium urinapleomorphum Marseille P2799
55 reactions and 9 genes.
The model file names no subsystems; reactions are grouped by the subsystem or pathway that their identifiers have in BiGG, VMH, KEGG or MetaCyc, so a group may be only a fragment of its pathway.

- 2-Acyl-sn-glycero-3-phosphoethanolamine (n-C16:1) + ATP + Hexadecenoate (n-C16:1) -> AMP + Phosphatidylethanolamine (dihexadec-9enoyl, n-C16:1) + Diphosphate in the cytosol. 2-acyl-glycerophospho-ethanolamine acyltransferase (n-C16:1), encoded by WP_087117707.1.
- 2-Acyl-sn-glycero-3-phosphoglycerol (n-C16:1) + ATP + Hexadecenoate (n-C16:1) -> AMP + Phosphatidylglycerol (dihexadec-9-enoyl, n-C16:1) + Diphosphate in the cytosol. 2-acyl-glycerophospho-glycerol acyltransferase (n-C16:1), encoded by WP_087117707.1.
- Dodecanoyl-ACP (n-C12:0ACP) + H+ + Phosphate -> Acyl carrier protein + Dodecanoly-phosphate (n-C12:0) in the cytosol. Acyl-(acyl carrier protein):phosphate acyltransferase (C12:0), no gene assigned.
- Dodecanoly-phosphate (n-C12:0) + H2O -> Dodecanoate (n-C12:0) + 2 H+ + Phosphate in the cytosol. Acylphosphatase (C12:0), encoded by WP_087118271.1.
- 2-Acyl-sn-glycero-3-phosphoethanolamine (n-C12:0) + ATP + Dodecanoate (n-C12:0) -> AMP + Phosphatidylethanolamine (didodecanoyl, n-C12:0) + Diphosphate in the cytosol. 2-acyl-glycerophospho-ethanolamine acyltransferase (n-C12:0), encoded by WP_087117707.1.
- 2-Acyl-sn-glycero-3-phosphoglycerol (n-C12:0) + ATP + Dodecanoate (n-C12:0) -> AMP + Phosphatidylglycerol (didodecanoyl, n-C12:0) + Diphosphate in the cytosol. 2-acyl-glycerophospho-glycerol acyltransferase (n-C12:0), encoded by WP_087117707.1.
- H+ + Myristoyl-ACP (n-C14:0ACP) + Phosphate -> Acyl carrier protein + Tetradecanoyl-phosphate (n-C14:0) in the cytosol. Acyl-(acyl carrier protein):phosphate acyltransferase (C14:0), no gene assigned.
- H2O + Tetradecanoyl-phosphate (n-C14:0) -> 2 H+ + Phosphate + Tetradecanoate (n-C14:0) in the cytosol. Acylphosphatase (C14:0), encoded by WP_087118271.1.
- 2-Acyl-sn-glycero-3-phosphoethanolamine (n-C14:0) + ATP + Tetradecanoate (n-C14:0) -> AMP + Phosphatidylethanolamine (ditetradecanoyl, n-C14:0) + Diphosphate in the cytosol. 2-acyl-glycerophospho-ethanolamine acyltransferase (n-C14:0), encoded by WP_087117707.1.
- 2-Acyl-sn-glycero-3-phosphoglycerol (n-C14:0) + ATP + Tetradecanoate (n-C14:0) -> AMP + Phosphatidylglycerol (ditetradecanoyl, n-C14:0) + Diphosphate in the cytosol. 2-acyl-glycerophospho-glycerol acyltransferase (n-C14:0), encoded by WP_087117707.1.
- H+ + Phosphate + Cis-tetradec-7-enoyl-[acyl-carrier protein] (n-C14:1) -> Acyl carrier protein + Tetradecanoyl-phosphate (n-C14:1) in the cytosol. Acyl-(acyl carrier protein):phosphate acyltransferase (C14:1), no gene assigned.
- H2O + Tetradecanoyl-phosphate (n-C14:1) -> 2 H+ + Phosphate + Tetradecenoate (n-C14:1) in the cytosol. Acylphosphatase (C14:1), encoded by WP_087118271.1.
- 2-Acyl-sn-glycero-3-phosphoethanolamine (n-C14:1) + ATP + Tetradecenoate (n-C14:1) -> AMP + Phosphatidylethanolamine (ditetradec-7-enoyl, n-C14:1) + Diphosphate in the cytosol. 2-acyl-glycerophospho-ethanolamine acyltransferase (n-C14:1), encoded by WP_087117707.1.
- 2-Acyl-sn-glycero-3-phosphoglycerol (n-C14:1) + ATP + Tetradecenoate (n-C14:1) -> AMP + Phosphatidylglycerol (ditetradec-7-enoyl, n-C14:1) + Diphosphate in the cytosol. 2-acyl-glycerophospho-glycerol acyltransferase (n-C14:1), encoded by WP_087117707.1.
- H+ + Octadecanoyl-ACP (n-C18:0ACP) + Phosphate -> Acyl carrier protein + Octadecanoyl-phosphate (n-C18:0) in the cytosol. Acyl-(acyl carrier protein):phosphate acyltransferase (C18:0), no gene assigned.
- H2O + Octadecanoyl-phosphate (n-C18:0) -> 2 H+ + Octadecanoate (n-C18:0) + Phosphate in the cytosol. Acylphosphatase (C18:0), encoded by WP_087118271.1.
- 2-Acyl-sn-glycero-3-phosphoethanolamine (n-C18:0) + ATP + Octadecanoate (n-C18:0) -> AMP + Phosphatidylethanolamine (dioctadecanoyl, n-C18:0) + Diphosphate in the cytosol. 2-acyl-glycerophospho-ethanolamine acyltransferase (n-C18:0) (EC 2.3.1.40), encoded by WP_087117707.1.
- 2-Acyl-sn-glycero-3-phosphoglycerol (n-C18:0) + ATP + Octadecanoate (n-C18:0) -> AMP + Phosphatidylglycerol (dioctadecanoyl, n-C18:0) + Diphosphate in the cytosol. 2-acyl-glycerophospho-glycerol acyltransferase (n-C18:0), encoded by WP_087117707.1.
- H+ + Cis-octadec-11-enoyl-[acyl-carrier protein] (n-C18:1) + Phosphate -> Acyl carrier protein + Octadecanoyl-phosphate (n-C18:1) in the cytosol. Acyl-(acyl carrier protein):phosphate acyltransferase (C18:1), no gene assigned.
- H2O + Octadecanoyl-phosphate (n-C18:1) -> 2 H+ + Octadecenoate (n-C18:1) + Phosphate in the cytosol. Acylphosphatase (C18:1), encoded by WP_087118271.1.
- 2-Acyl-sn-glycero-3-phosphoethanolamine (n-C18:1) + ATP + Octadecenoate (n-C18:1) -> AMP + Phosphatidylethanolamine (dioctadec-11-enoyl, n-C18:1) + Diphosphate in the cytosol. 2-acyl-glycerophospho-ethanolamine acyltransferase (n-C18:1), encoded by WP_087117707.1.
- 2-Acyl-sn-glycero-3-phosphoglycerol (n-C18:1) + ATP + Octadecenoate (n-C18:1) -> AMP + Phosphatidylglycerol (dioctadec-11-enoyl, n-C18:1) + Diphosphate in the cytosol. 2-acyl-glycerophospho-glycerol acyltransferase (n-C18:1), encoded by WP_087117707.1.
- Acetol + H+ + NADH -> (R)-Propane-1,2-diol + NAD+ in the cytosol. Aldose reductase (acetol), encoded by WP_087116599.1.
- 1,2-Diacyl-sn-glycerol (dihexadecanoyl, n-C16:0) + ATP -> ADP + H+ + 1,2-dihexadecanoyl-sn-glycerol 3-phosphate in the cytosol. Diacylglycerol kinase (n-C16:0) (EC 2.7.1.107), no gene assigned.
- CTP + H+ + 1,2-dihexadecanoyl-sn-glycerol 3-phosphate -> CDP-1,2-dihexadecanoylglycerol + Diphosphate in the cytosol. CDP-diacylglycerol synthetase (n-C16:0) (EC 2.7.7.41), encoded by WP_087118123.1 or WP_087118269.1.
- CDP-1,2-dihexadecanoylglycerol + Myo-Inositol -> CMP + H+ + Phosphatidyl 1D myo inositol in the cytosol. CDPPT160, encoded by WP_087118047.1.
- Sn-Glycero-3-phosphoethanolamine + H2O -> Ethanolamine + Glycerol 3-phosphate + H+ in the cytosol. Glycerophosphodiester phosphodiesterase (Glycerophosphoethanolamine) (EC 3.1.4.46), encoded by WP_087117327.1.
- Glycerol 3-phosphate + Palmitoyl-ACP (n-C16:0ACP) -> 1-hexadecanoyl-sn-glycerol 3-phosphate + Acyl carrier protein in the cytosol. Glycerol-3-phosphate acyltransferase (C16:0) (EC 2.3.1.15), no gene assigned.
- 1-hexadecanoyl-sn-glycerol 3-phosphate + Palmitoyl-ACP (n-C16:0ACP) -> Acyl carrier protein + 1,2-dihexadecanoyl-sn-glycerol 3-phosphate in the cytosol. 1-hexadecanoyl-sn-glycerol 3-phosphate O-acyltransferase (n-C16:0) (EC 2.3.1.51), encoded by WP_087117790.1.
- Glycerol 3-phosphate + NAD+ <-> Dihydroxyacetone phosphate + H+ + NADH in the cytosol. Glycerol-3-phosphate dehydrogenase (NAD) (EC 1.1.1.94), encoded by WP_087116711.1.
- 2-hexadecanoyl-sn-glycerol 3-phosphate + H2O -> Glycerol 3-phosphate + 2 H+ + Hexadecanoate (n-C16:0) in the cytosol. Lysophospholipase L2 (2-acylglycerophosphotidate, n-C16:0) (EC 3.1.1.5), no gene assigned.
- 2-Acyl-sn-glycero-3-phosphoethanolamine (n-C16:0) + ATP + Hexadecanoate (n-C16:0) -> AMP + Phosphatidylethanolamine (dihexadecanoyl, n-C16:0) + Diphosphate in the cytosol. 2-acyl-glycerophospho-ethanolamine acyltransferase (n-C16:0) (EC 2.3.1.40), encoded by WP_087117707.1.
- 2-Acyl-sn-glycero-3-phosphoglycerol (n-C16:0) + ATP + Hexadecanoate (n-C16:0) -> AMP + Phosphatidylglycerol (dihexadecanoyl, n-C16:0) + Diphosphate in the cytosol. 2-acyl-glycerophospho-glycerol acyltransferase (n-C16:0), encoded by WP_087117707.1.
- H2O + 1,2-dihexadecanoyl-sn-glycerol 3-phosphate -> 2-hexadecanoyl-sn-glycerol 3-phosphate + Hexadecanoate (n-C16:0) in the periplasm. Phospholipase A1 (phosphatidate, n-C16:0) (periplasm) (EC 3.1.1.32), no gene assigned.
- H2O + Phosphatidylethanolamine (didodecanoyl, n-C12:0) -> 2-Acyl-sn-glycero-3-phosphoethanolamine (n-C12:0) + Dodecanoate (n-C12:0) + H+ in the periplasm. Phospholipase A1 (phosphatidylethanolamine, n-C12:0) (periplasm), no gene assigned.
- H2O + Phosphatidylethanolamine (ditetradecanoyl, n-C14:0) -> 2-Acyl-sn-glycero-3-phosphoethanolamine (n-C14:0) + H+ + Tetradecanoate (n-C14:0) in the periplasm. Phospholipase A1 (phosphatidylethanolamine, n-C14:0) (periplasm), no gene assigned.
- H2O + Phosphatidylethanolamine (ditetradec-7-enoyl, n-C14:1) -> 2-Acyl-sn-glycero-3-phosphoethanolamine (n-C14:1) + H+ + Tetradecenoate (n-C14:1) in the periplasm. Phospholipase A1 (phosphatidylethanolamine, n-C14:1) (periplasm), no gene assigned.
- H2O + Phosphatidylethanolamine (dihexadecanoyl, n-C16:0) -> 2-Acyl-sn-glycero-3-phosphoethanolamine (n-C16:0) + H+ + Hexadecanoate (n-C16:0) in the periplasm. Phospholipase A1 (phosphatidylethanolamine, n-C16:0) (periplasm) (EC 3.1.1.32), no gene assigned.
- H2O + Phosphatidylethanolamine (dihexadec-9enoyl, n-C16:1) -> 2-Acyl-sn-glycero-3-phosphoethanolamine (n-C16:1) + H+ + Hexadecenoate (n-C16:1) in the periplasm. Phospholipase A1 (phosphatidylethanolamine, n-C16:1) (periplasm), no gene assigned.
- H2O + Phosphatidylethanolamine (dioctadecanoyl, n-C18:0) -> 2-Acyl-sn-glycero-3-phosphoethanolamine (n-C18:0) + H+ + Octadecanoate (n-C18:0) in the periplasm. Phospholipase A1 (phosphatidylethanolamine, n-C18:0) (periplasm) (EC 3.1.1.32), no gene assigned.
- H2O + Phosphatidylethanolamine (dioctadec-11-enoyl, n-C18:1) -> 2-Acyl-sn-glycero-3-phosphoethanolamine (n-C18:1) + H+ + Octadecenoate (n-C18:1) in the periplasm. Phospholipase A1 (phosphatidylethanolamine, n-C18:1) (periplasm), no gene assigned.
- H2O + Phosphatidylglycerol (didodecanoyl, n-C12:0) -> 2-Acyl-sn-glycero-3-phosphoglycerol (n-C12:0) + Dodecanoate (n-C12:0) + H+ in the periplasm. Phospholipase A1 (phosphatidylglycerol, n-C12:0) (periplasm), no gene assigned.
- H2O + Phosphatidylglycerol (ditetradecanoyl, n-C14:0) -> 2-Acyl-sn-glycero-3-phosphoglycerol (n-C14:0) + H+ + Tetradecanoate (n-C14:0) in the periplasm. Phospholipase A1 (phosphatidylglycerol, n-C14:0) (periplasm), no gene assigned.
- H2O + Phosphatidylglycerol (ditetradec-7-enoyl, n-C14:1) -> 2-Acyl-sn-glycero-3-phosphoglycerol (n-C14:1) + H+ + Tetradecenoate (n-C14:1) in the periplasm. Phospholipase A1 (phosphatidylglycerol, n-C14:1) (periplasm), no gene assigned.
- H2O + Phosphatidylglycerol (dihexadecanoyl, n-C16:0) -> 2-Acyl-sn-glycero-3-phosphoglycerol (n-C16:0) + H+ + Hexadecanoate (n-C16:0) in the periplasm. Phospholipase A1 (phosphatidylglycerol, n-C16:0) (periplasm), no gene assigned.
- H2O + Phosphatidylglycerol (dihexadec-9-enoyl, n-C16:1) -> 2-Acyl-sn-glycero-3-phosphoglycerol (n-C16:1) + H+ + Hexadecenoate (n-C16:1) in the periplasm. Phospholipase A1 (phosphatidylglycerol, n-C16:1) (periplasm), no gene assigned.
- H2O + Phosphatidylglycerol (dioctadecanoyl, n-C18:0) -> 2-Acyl-sn-glycero-3-phosphoglycerol (n-C18:0) + H+ + Octadecanoate (n-C18:0) in the periplasm. Phospholipase A1 (phosphatidylglycerol, n-C18:0) (periplasm), no gene assigned.
- H2O + Phosphatidylglycerol (dioctadec-11-enoyl, n-C18:1) -> 2-Acyl-sn-glycero-3-phosphoglycerol (n-C18:1) + H+ + Octadecenoate (n-C18:1) in the periplasm. Phospholipase A1 (phosphatidylglycerol, n-C18:1) (periplasm), no gene assigned.
- 5 H+ + 3 NADH + Sulfite -> 3 H2O + Hydrogen sulfide + 3 NAD+ in the cytosol. Sulfite reductase, no gene assigned.
- CDP-1,2-ditetradecanoylglycerol + H2O -> CMP + 2 H+ + 1,2-ditetradecanoyl-sn-glycerol 3-phosphate in the cytosol. CDP-Diacylglycerol pyrophostatase (n-C14:0) (EC 3.6.1.26), no gene assigned.
- CTP + H+ + 1,2-ditetradecanoyl-sn-glycerol 3-phosphate -> CDP-1,2-ditetradecanoylglycerol + Diphosphate in the cytosol. CDP-diacylglycerol synthetase (n-C14:0) (EC 2.7.7.41), encoded by WP_087118123.1.
- H2O + Cdp diacylglycerol (C16:0, C19:0) -> CMP + 2 H+ + 1,2-sn-glycerol 3-phosphate in the cytosol. CDP-Diacylglycerol pyrophostatase (C16:0, C19:0), no gene assigned.
- CTP + H+ + 1,2-sn-glycerol 3-phosphate -> Diphosphate + Cdp diacylglycerol (C16:0, C19:0) in the cytosol. CDP-diacylglycerol synthetase (C16:0, C19:0), encoded by WP_087118269.1.
- H2O + Cdp diacylglycerol (C19:0, C19:0) -> CMP + 2 H+ + 1,2-sn-glycerol 3-phosphate in the cytosol. CDAPPA190, no gene assigned.
- CTP + H+ + 1,2-sn-glycerol 3-phosphate -> Diphosphate + Cdp diacylglycerol (C19:0, C19:0) in the cytosol. DASYN190190, encoded by WP_087118269.1.

Genes: WP_087117707.1, WP_087117790.1, WP_087116599.1, WP_087118271.1, WP_087118047.1, WP_087118123.1, WP_087118269.1, WP_087116711.1, WP_087117327.1